Pathway: Pyrimidine metabolism - Streptomyces platensis
KEGG pathway spla00240
Organism: Streptomyces platensis (Prokaryotes > Bacteria > Actinomycetota > Streptomyces)
Derived from the reference map by orthology, which does not show that the pathway is active here.
Only part of this genome's gene assignments is listed here.
Class: Metabolism > Nucleotide metabolism

Pyrimidine deoxyribonucleotide biosynthesis, UDP => dTTP (module M00938, complete in this genome)
1) UDP => dUDP. dUDP + Thioredoxin disulfide + H2O <=> Thioredoxin + UDP (R02018, EC 1.17.4.1). Catalysed by ribonucleoside-diphosphate reductase alpha chain: CP981_25985, CP981_28670; ribonucleoside-diphosphate reductase beta chain: CP981_25980.
2) dUDP <=> dUTP. ATP + dUDP <=> ADP + dUTP (R02331, EC 2.7.4.6). Catalysed by nucleoside-diphosphate kinase: CP981_13385.
3) dUTP => dUMP. dUTP + H2O <=> dUMP + Diphosphate (R02100, EC 3.6.1.23). Catalysed by dUTP diphosphatase: CP981_28965.
4) dUMP => dTMP. dUMP + 5,10-Methylenetetrahydrofolate <=> Dihydrofolate + dTMP (R02101, EC 2.1.1.45). Catalysed by thymidylate synthase: CP981_06775. Alternatively: 5,10-Methylenetetrahydrofolate + dUMP + NADPH + H+ <=> Tetrahydrofolate + dTMP + NADP+ (R06613, EC 2.1.1.148). Catalysed by thymidylate synthase (FAD): CP981_28365.
5) dTMP => dTDP. ATP + dTMP <=> ADP + dTDP (R02094, EC 2.7.4.9). Catalysed by dTMP kinase: CP981_21505.
6) dTDP <=> dTTP. ATP + dTDP <=> ADP + dTTP (R02093, EC 2.7.4.6). Catalysed by nucleoside-diphosphate kinase: CP981_13385.

Pyrimidine ribonucleotide biosynthesis, UMP => UDP/UTP,CDP/CTP (module M00052, complete in this genome)
1) UMP <=> UDP. ATP + UMP <=> ADP + UDP (R00158, EC 2.7.4.22). Catalysed by uridylate kinase: CP981_27950.
2) UDP <=> UTP. ATP + UDP <=> ADP + UTP (R00156, EC 2.7.4.6). Catalysed by nucleoside-diphosphate kinase: CP981_13385.
3) UTP => CTP. ATP + UTP + Ammonia <=> ADP + Orthophosphate + CTP (R00571, EC 6.3.4.2). Catalysed by CTP synthase: CP981_08790. Alternatively: ATP + UTP + L-Glutamine + H2O <=> ADP + Orthophosphate + CTP + L-Glutamate (R00573, EC 6.3.4.2). Catalysed by CTP synthase: CP981_08790.
4) CTP <=> CDP. ATP + CDP <=> ADP + CTP (R00570, EC 2.7.4.6). Catalysed by nucleoside-diphosphate kinase: CP981_13385.

Deoxyribonucleotide biosynthesis, ADP/GDP/CDP/UDP => dATP/dGTP/dCTP/dUTP (module M00053, complete in this genome)
1) ADP => dADP. dADP + Thioredoxin disulfide + H2O <=> Thioredoxin + ADP (R02017, EC 1.17.4.1). Catalysed by ribonucleoside-diphosphate reductase alpha chain: CP981_25985, CP981_28670; ribonucleoside-diphosphate reductase beta chain: CP981_25980.
2) dADP => dATP. ATP + dADP <=> ADP + dATP (R01137, EC 2.7.4.6). Catalysed by nucleoside-diphosphate kinase: CP981_13385.
3) New starting compound: GDP => dGDP. dGDP + Thioredoxin disulfide + H2O <=> GDP + Thioredoxin (R02019, EC 1.17.4.1). Catalysed by ribonucleoside-diphosphate reductase alpha chain: CP981_25985, CP981_28670; ribonucleoside-diphosphate reductase beta chain: CP981_25980.
4) dGDP => dGTP. ATP + dGDP <=> ADP + dGTP (R01857, EC 2.7.4.6). Catalysed by nucleoside-diphosphate kinase: CP981_13385.
5) New starting compound: CDP => dCDP. dCDP + Thioredoxin disulfide + H2O <=> Thioredoxin + CDP (R02024, EC 1.17.4.1). Catalysed by ribonucleoside-diphosphate reductase alpha chain: CP981_25985, CP981_28670; ribonucleoside-diphosphate reductase beta chain: CP981_25980.
6) dCDP <=> dCTP. ATP + dCDP <=> ADP + dCTP (R02326, EC 2.7.4.6). Catalysed by nucleoside-diphosphate kinase: CP981_13385.
7) New starting compound: UDP => dUDP. Reaction R02018 (CP981_25985, CP981_28670, CP981_25980), as in step 1 of module M00938.
8) dUDP <=> dUTP. Reaction R02331 (CP981_13385), as in step 2 of module M00938.

De novo pyrimidine biosynthesis, glutamine (+ PRPP) => UMP (module M00051, partly present)
1) L-Glutamine => Carbamoyl phosphate. 2 ATP + L-Glutamine + HCO3- + H2O <=> 2 ADP + Orthophosphate + L-Glutamate + Carbamoyl phosphate (R00575, EC 6.3.5.5). Catalysed by carbamoyl-phosphate synthase large subunit: CP981_07055; carbamoyl-phosphate synthase small subunit: CP981_07060.
2) Carbamoyl phosphate => N-Carbamoyl-L-aspartate. Carbamoyl phosphate + L-Aspartate <=> Orthophosphate + N-Carbamoyl-L-aspartate (R01397, EC 2.1.3.2). Catalysed by aspartate carbamoyltransferase catalytic subunit: CP981_07075.
3) N-Carbamoyl-L-aspartate <=> (S)-Dihydroorotate. (S)-Dihydroorotate + H2O <=> N-Carbamoyl-L-aspartate (R01993, EC 3.5.2.3). Catalysed by dihydroorotase: CP981_07070.
4) (S)-Dihydroorotate <=> Orotate. (S)-Dihydroorotate + Quinone <=> Orotate + Hydroquinone (R01868, EC 1.3.5.2). Catalysed by dihydroorotate dehydrogenase: CP981_07050.
5) Orotate + 5-Phospho-alpha-D-ribose 1-diphosphate <=> Orotidine 5'-phosphate. Orotidine 5'-phosphate + Diphosphate <=> Orotate + 5-Phospho-alpha-D-ribose 1-diphosphate (R01870, EC 2.4.2.10). Catalysed by orotate phosphoribosyltransferase: CP981_18600.
6) Orotidine 5'-phosphate => UMP. Orotidine 5'-phosphate <=> UMP + CO2 (R00965, EC 4.1.1.23). Catalysed by orotidine-5'-phosphate decarboxylase: pyrF (CP981_07045).

Pyrimidine degradation, uracil => beta-alanine, thymine => 3-aminoisobutanoate (module M00046, partly present)
1) Uracil <=> 5,6-Dihydrouracil. Reaction R00978 or R00977.
2) 5,6-Dihydrouracil <=> 3-Ureidopropionate. 5,6-Dihydrouracil + H2O <=> 3-Ureidopropionate (R02269, EC 3.5.2.2). Catalysed by dihydropyrimidinase: hydA (CP981_31545).
3) 3-Ureidopropionate => beta-Alanine. 3-Ureidopropionate + H2O <=> beta-Alanine + CO2 + Ammonia (R00905, EC 3.5.1.6). Catalysed by beta-ureidopropionase: CP981_31530; beta-ureidopropionase / N-carbamoyl-L-amino-acid hydrolase: CP981_15570.
4) New starting compound: Thymine <=> (R)-5,6-Dihydrothymine. Reaction R01415 or R11026.
5) (R)-5,6-Dihydrothymine <=> (R)-3-Ureidoisobutyrate. (R)-5,6-Dihydrothymine + H2O <=> (R)-3-Ureidoisobutyrate (R03055, EC 3.5.2.2). Catalysed by dihydropyrimidinase: hydA.
6) (R)-3-Ureidoisobutyrate => (R)-3-Amino-2-methylpropanoate. (R)-3-Ureidoisobutyrate + H2O <=> (R)-3-Amino-2-methylpropanoate + CO2 + Ammonia (R04666, EC 3.5.1.6). Catalysed by beta-ureidopropionase: CP981_31530; beta-ureidopropionase / N-carbamoyl-L-amino-acid hydrolase: CP981_15570.

Further reactions
* Uracil => UMP. UMP + Diphosphate <=> Uracil + 5-Phospho-alpha-D-ribose 1-diphosphate (R00966, EC 2.4.2.9). Catalysed by uracil phosphoribosyltransferase: CP981_20690; pyrimidine operon attenuation protein / uracil phosphoribosyltransferase: pyrR (CP981_07080).
* UMP => Uridine. UMP + H2O <=> Uridine + Orthophosphate (R00963, EC 3.1.3.5). Catalysed by 5'-nucleotidase: CP981_07505, CP981_22795; 5'-nucleotidase: CP981_14530.
* Uridine => UMP. ATP + Uridine <=> ADP + UMP (R00964, EC 2.7.1.48). Catalysed by uridine kinase: CP981_24515.
* Uracil <=> Pseudouridine 5'-phosphate. Uracil + D-Ribose 5-phosphate <=> Pseudouridine 5'-phosphate + H2O (R01055, EC 4.2.1.70). Catalysed by pseudouridylate synthase: CP981_35150.
* Uridine => UMP. UTP + Uridine <=> UDP + UMP (R00967). Catalysed by uridine kinase: CP981_24515.
* Uridine => UMP. GTP + Uridine <=> GDP + UMP (R00968, EC 2.7.1.48). Catalysed by uridine kinase: CP981_24515.
* Uridine => UMP. ITP + Uridine <=> IDP + UMP (R00970). Catalysed by uridine kinase: CP981_24515.
* Uridine => Uracil. Uridine + H2O <=> Uracil + D-Ribose (R01080, EC 3.2.2.3). Catalysed by inosine/uridine nucleosidase: CP981_34160, CP981_36425.
* Uridine => UMP. dGTP + Uridine <=> dGDP + UMP (R01880). Catalysed by uridine kinase: CP981_24515.
* Uridine => UMP. dTTP + Uridine <=> dTDP + UMP (R02097). Catalysed by uridine kinase: CP981_24515.
* Uridine => UMP. dCTP + Uridine <=> dCDP + UMP (R02327). Catalysed by uridine kinase: CP981_24515.
* Uridine => UMP. dUTP + Uridine <=> dUDP + UMP (R02332). Catalysed by uridine kinase: CP981_24515.
* dUMP => dUDP. ATP + dUMP <=> ADP + dUDP (R02098, EC 2.7.4.9). Catalysed by dTMP kinase: CP981_21505.
* dUMP => Deoxyuridine. dUMP + H2O <=> Deoxyuridine + Orthophosphate (R02102, EC 3.1.3.5). Catalysed by 5'-nucleotidase: CP981_07505, CP981_22795; 5'-nucleotidase: CP981_14530.
* Deoxyuridine => dUMP. ATP + Deoxyuridine <=> ADP + dUMP (R02099, EC 2.7.1.21). Catalysed by thymidine kinase: CP981_28885.
* Deoxyuridine <=> Uracil. Deoxyuridine + Orthophosphate <=> Uracil + 2-Deoxy-D-ribose 1-phosphate (R02484, EC 2.4.2.4). Catalysed by thymidine phosphorylase: CP981_24430.
* dTMP => Thymidine. dTMP + H2O <=> Thymidine + Orthophosphate (R01569, EC 3.1.3.5). Catalysed by 5'-nucleotidase: CP981_07505, CP981_22795; 5'-nucleotidase: CP981_14530.
* Thymidine => dTMP. ATP + Thymidine <=> ADP + dTMP (R01567, EC 2.7.1.21). Catalysed by thymidine kinase: CP981_28885.
* Thymidine <=> Thymine + 2-Deoxy-D-ribose 1-phosphate. Thymidine + Orthophosphate <=> Thymine + 2-Deoxy-D-ribose 1-phosphate (R01570, EC 2.4.2.4). Catalysed by thymidine phosphorylase: CP981_24430.
* Cytosine => Uracil. Cytosine + H2O <=> Uracil + Ammonia (R00974, EC 3.5.4.1). Catalysed by cytosine/creatinine deaminase: CP981_17495; cytosine/creatinine deaminase: CP981_17965.
* Cytidine => CMP. ATP + Cytidine <=> ADP + CMP (R00513, EC 2.7.1.48). Catalysed by uridine kinase: CP981_24515.
* CMP => Cytidine. CMP + H2O <=> Cytidine + Orthophosphate (R00511, EC 3.1.3.5). Catalysed by 5'-nucleotidase: CP981_07505, CP981_22795; 5'-nucleotidase: CP981_14530.
* Cytidine => CMP. UTP + Cytidine <=> UDP + CMP (R00516). Catalysed by uridine kinase: CP981_24515.
* CMP <=> CDP. ATP + CMP <=> ADP + CDP (R00512, EC 2.7.4.25). Catalysed by CMP/dCMP kinase: CP981_08730.
* dCMP => Deoxycytidine. dCMP + H2O <=> Deoxycytidine + Orthophosphate (R01664, EC 3.1.3.5). Catalysed by 5'-nucleotidase: CP981_07505, CP981_22795; 5'-nucleotidase: CP981_14530.
* dCMP <=> dCDP. ATP + dCMP <=> ADP + dCDP (R01665, EC 2.7.4.25). Catalysed by CMP/dCMP kinase: CP981_08730.
* 2'-Deoxy-5-hydroxymethylcytidine-5'-diphosphate => 2'-Deoxy-5-hydroxymethylcytidine-5'-triphosphate. 2'-Deoxy-5-hydroxymethylcytidine-5'-diphosphate + ATP <=> 2'-Deoxy-5-hydroxymethylcytidine-5'-triphosphate + ADP (R00139, EC 2.7.4.6). Catalysed by nucleoside-diphosphate kinase: CP981_13385.
* Deoxycytidine => Deoxyuridine. Deoxycytidine + H2O <=> Deoxyuridine + Ammonia (R02485, EC 3.5.4.5). Catalysed by cytidine deaminase: CP981_24380.
* dCTP => dUTP. dCTP + H2O <=> dUTP + Ammonia (R02325, EC 3.5.4.13). Catalysed by dCTP deaminase: CP981_18720.
* Cytidine => CMP. GTP + Cytidine <=> GDP + CMP (R00517, EC 2.7.1.48). Catalysed by uridine kinase: CP981_24515.
* Cytidine => CMP. dATP + Cytidine <=> dADP + CMP (R01548). Catalysed by uridine kinase: CP981_24515.
* Cytidine => Uridine. Cytidine + H2O <=> Uridine + Ammonia (R01878, EC 3.5.4.5). Catalysed by cytidine deaminase: CP981_24380.
* Cytidine => CMP. dGTP + Cytidine <=> dGDP + CMP (R02091). Catalysed by uridine kinase: CP981_24515.
* Cytidine => CMP. dCTP + Cytidine <=> dCDP + CMP (R02371). Catalysed by uridine kinase: CP981_24515.
* Cytidine => CMP. dUTP + Cytidine <=> dUDP + CMP (R02372). Catalysed by uridine kinase: CP981_24515.
* 5-Methylcytosine => Thymine. 5-Methylcytosine + H2O <=> Thymine + Ammonia (R01411, EC 3.5.4.1). Catalysed by cytosine/creatinine deaminase: CP981_17495; cytosine/creatinine deaminase: CP981_17965.
* 2',3'-Cyclic UMP => 3'-UMP. 2',3'-Cyclic UMP + H2O <=> 3'-UMP (R03538, EC 3.1.4.16). Catalysed by 2',3'-cyclic-nucleotide 2'-phosphodiesterase / 3'-nucleotidase: CP981_09915.
* 3'-UMP => Uridine. 3'-UMP + H2O <=> Uridine + Orthophosphate (R01877, EC 3.1.3.6). Catalysed by 2',3'-cyclic-nucleotide 2'-phosphodiesterase / 3'-nucleotidase: CP981_09915.
* 2',3'-Cyclic CMP => 3'-CMP. 2',3'-Cyclic CMP + H2O <=> 3'-CMP (R03929, EC 3.1.4.16). Catalysed by 2',3'-cyclic-nucleotide 2'-phosphodiesterase / 3'-nucleotidase: CP981_09915.
* 3'-CMP => Cytidine. 3'-CMP + H2O <=> Cytidine + Orthophosphate (R02370, EC 3.1.3.6). Catalysed by 2',3'-cyclic-nucleotide 2'-phosphodiesterase / 3'-nucleotidase: CP981_09915.

Modules complete in this genome
* Pyrimidine ribonucleotide biosynthesis, UMP => UDP/UTP,CDP/CTP (M00052)
* Deoxyribonucleotide biosynthesis, ADP/GDP/CDP/UDP => dATP/dGTP/dCTP/dUTP (M00053)
* Pyrimidine deoxyribonucleotide biosynthesis, UDP => dTTP (M00938)
